glycerol degradation V

Organism: Lactococcus lactis 1064-C11
Source: Lactococcus_lactis_1064_C11_PGDB PathoLogic 1.0 (computationally predicted pathway/genome database)

Reaction steps:
1. glycerol + NAD+ => H+ + dihydroxyacetone + NADH (EC 1.1.1.6; GLYCDEH-RXN)
   no enzyme is linked to this step in the database
2. phosphoenolpyruvate + dihydroxyacetone => pyruvate + glycerone phosphate (EC 2.7.1.121; 2.7.1.121-RXN)
   enzyme: PTS-dependent dihydroxyacetone kinase, phosphotransferase subunit DhaM, encoded by dhaM (PPHIGDPK_01098)

Genes (1): dhaM

Identifier: GLYCEROLMETAB-PWY
Pathway class: Glycerol Degradation
Evidence: computational
